Solute transport > carrier-mediated transport > DMT superfamily
Setaria italica, MapMan bin assignment (PLAZA 5.0)

Identifier: 24.2.1
Parent bin: Solute transport > carrier-mediated transport
Child terms with annotated genes: Solute transport > carrier-mediated transport > DMT superfamily > NST-TPT group (48); Solute transport > carrier-mediated transport > DMT superfamily > nucleobase cation transporter (UPS) (5); Solute transport > carrier-mediated transport > DMT superfamily > glutathione transporter (CLT) (3); Solute transport > carrier-mediated transport > DMT superfamily > solute transporter (NIPA) (11); Solute transport > carrier-mediated transport > DMT superfamily > solute transporter (UmamiT) (64); Solute transport > carrier-mediated transport > DMT superfamily > organic cation transporter (PUP) (19); Solute transport > carrier-mediated transport > DMT superfamily > solute transporter (TPPT) (6)

Solute transport > carrier-mediated transport > DMT superfamily > NST-TPT group (48):
Seita.1G138500, Seita.1G204700, Seita.1G224600, Seita.1G232000, Seita.1G232400, Seita.1G241300, Seita.2G167400, Seita.2G173200, Seita.2G335600, Seita.2G363700, Seita.2G368200, Seita.2G443800, Seita.3G002100, Seita.3G045000, Seita.3G061500, Seita.3G084000, Seita.3G099400, Seita.3G102000, Seita.3G193900, Seita.3G257800, Seita.4G044700, Seita.4G165800, Seita.4G227300, Seita.5G002900, Seita.5G117600,
Seita.5G121600, Seita.5G351500, Seita.5G415200, Seita.6G006000, Seita.6G007300, Seita.6G039700, Seita.6G074100, Seita.6G118800, Seita.6G125800, Seita.7G147900, Seita.7G158700, Seita.7G169400, Seita.7G309800, Seita.7G315700, Seita.8G004500, Seita.8G025000, Seita.9G028200, Seita.9G125700, Seita.9G220000, Seita.9G222000, Seita.9G443900, Seita.9G490600, Seita.9G565500

Solute transport > carrier-mediated transport > DMT superfamily > nucleobase cation transporter (UPS) (5):
Seita.3G357100, Seita.3G356700, Seita.3G357700, Seita.8G117600, Seita.3G356200

Solute transport > carrier-mediated transport > DMT superfamily > glutathione transporter (CLT) (3):
- Seita.3G352700
- Seita.5G457300
- Seita.9G503400

Solute transport > carrier-mediated transport > DMT superfamily > solute transporter (NIPA) (11):
Seita.1G165200, Seita.8G066800, Seita.4G281000, Seita.1G175200, Seita.5G404200, Seita.5G397600, Seita.5G289700, Seita.3G231900, Seita.3G236400, Seita.3G181600, Seita.3G001000

Solute transport > carrier-mediated transport > DMT superfamily > solute transporter (UmamiT) (64):
- Seita.3G004300
- Seita.4G005300
- Seita.6G251100
- Seita.3G068700
- Seita.2G211400
- Seita.1G288300
- Seita.8G103700
- Seita.1G003300
- Seita.1G333100
- Seita.2G362300
- Seita.3G244500
- Seita.9G291400
- Seita.5G029000
- Seita.9G189300
- Seita.2G316400
- Seita.2G116000
- Seita.2G166600
- Seita.5G079300
- Seita.9G380200
- Seita.1G288200
- Seita.3G005500
- Seita.1G003400
- Seita.8G080600
- Seita.9G299100
- Seita.2G115800
- Seita.9G277500
- Seita.2G166300
- Seita.1G116600
- Seita.9G361300
- Seita.5G351800
- Seita.8G082600
- Seita.3G068500
- Seita.2G336300
- Seita.4G274900
- Seita.9G539200
- Seita.1G116500
- Seita.3G194400
- Seita.5G193100
- Seita.8G080200
- Seita.2G336400
- Seita.4G006500
- Seita.9G162200
- Seita.9G462400
- Seita.1G147400
- Seita.3G068400
- Seita.9G207700
- Seita.1G003000
- Seita.2G073400
- Seita.5G192800
- Seita.9G032300
- Seita.5G192700
- Seita.3G068600
- Seita.8G208900
- Seita.4G006600
- Seita.7G096500
- Seita.1G116200
- Seita.4G005500
- Seita.6G057000
- Seita.9G276900
- Seita.2G211200
- Seita.2G211300
- Seita.4G083300
- Seita.9G539100
- Seita.2G115900

Solute transport > carrier-mediated transport > DMT superfamily > organic cation transporter (PUP) (19):
Seita.1G277900, Seita.2G238900, Seita.2G239000, Seita.2G239100, Seita.2G239200, Seita.2G239500, Seita.2G304800, Seita.3G151300, Seita.3G151500, Seita.5G271200, Seita.6G093700, Seita.7G138300, Seita.7G215900, Seita.7G216000, Seita.7G216100, Seita.9G512100, Seita.9G512200, Seita.9G512400, Seita.9G512500

Solute transport > carrier-mediated transport > DMT superfamily > solute transporter (TPPT) (6):
- Seita.2G271100
- Seita.3G224400
- Seita.3G224500
- Seita.4G259600
- Seita.6G230000
- Seita.7G261600
